# Valine, leucine and isoleucine biosynthesis - Proteiniphilum propionicum
KEGG pathway proj00290
Organism: Proteiniphilum propionicum (Prokaryotes > Bacteria > Bacteroidota > Proteiniphilum)
Genes are placed on KEGG's reference pathway by orthology. The organism may not use every step.
Only part of this genome's gene assignments is listed here.
Class: Metabolism > Amino acid metabolism

## Valine/isoleucine biosynthesis, pyruvate => valine / 2-oxobutanoate => isoleucine (module M00019, complete in this genome)
1. Pyruvate => (S)-2-Acetolactate. (S)-2-Acetolactate + CO2 <=> 2 Pyruvate (R00226, EC 2.2.1.6). Catalysed by acetolactate synthase I/II/III large subunit: ilvB (KDN43_14690); acetolactate synthase I/III small subunit: ilvN (KDN43_14685).
2. (S)-2-Acetolactate <=> 3-Hydroxy-3-methyl-2-oxobutanoic acid (R05071, EC 1.1.1.86). Catalysed by ketol-acid reductoisomerase: ilvC (KDN43_14680).
3. 3-Hydroxy-3-methyl-2-oxobutanoic acid <=> (R)-2,3-Dihydroxy-3-methylbutanoate. (R)-2,3-Dihydroxy-3-methylbutanoate + NADP+ <=> 3-Hydroxy-3-methyl-2-oxobutanoic acid + NADPH + H+ (R04440, EC 1.1.1.86). Catalysed by ketol-acid reductoisomerase: ilvC.
  Alternative to steps 2-3: (S)-2-Acetolactate => (R)-2,3-Dihydroxy-3-methylbutanoate. (R)-2,3-Dihydroxy-3-methylbutanoate + NADP+ <=> (S)-2-Acetolactate + NADPH + H+ (R04439, EC 1.1.1.86). Catalysed by ketol-acid reductoisomerase: ilvC.
4. (R)-2,3-Dihydroxy-3-methylbutanoate => 3-Methyl-2-oxobutanoic acid. (R)-2,3-Dihydroxy-3-methylbutanoate <=> 3-Methyl-2-oxobutanoic acid + H2O (R04441, EC 4.2.1.9). Catalysed by dihydroxy-acid dehydratase: ilvD (KDN43_14695).
5. 3-Methyl-2-oxobutanoic acid => L-Valine. L-Valine + 2-Oxoglutarate <=> 3-Methyl-2-oxobutanoic acid + L-Glutamate (R01214, EC 2.6.1.42). Catalysed by branched-chain amino acid aminotransferase: KDN43_04010.
6. New starting compound: 2-Oxobutanoate => (S)-2-Aceto-2-hydroxybutanoate. Pyruvate + 2-Oxobutanoate <=> (S)-2-Aceto-2-hydroxybutanoate + CO2 (R08648, EC 2.2.1.6). Catalysed by acetolactate synthase I/II/III large subunit: ilvB; acetolactate synthase I/III small subunit: ilvN.
7. (S)-2-Aceto-2-hydroxybutanoate <=> (R)-3-Hydroxy-3-methyl-2-oxopentanoate (R05069, EC 1.1.1.86). Catalysed by ketol-acid reductoisomerase: ilvC.
8. (R)-3-Hydroxy-3-methyl-2-oxopentanoate <=> (R)-2,3-Dihydroxy-3-methylpentanoate. (R)-2,3-Dihydroxy-3-methylpentanoate + NADP+ <=> (R)-3-Hydroxy-3-methyl-2-oxopentanoate + NADPH + H+ (R05068, EC 1.1.1.86). Catalysed by ketol-acid reductoisomerase: ilvC.
9. (R)-2,3-Dihydroxy-3-methylpentanoate => (S)-3-Methyl-2-oxopentanoic acid. (R)-2,3-Dihydroxy-3-methylpentanoate <=> (S)-3-Methyl-2-oxopentanoic acid + H2O (R05070, EC 4.2.1.9). Catalysed by dihydroxy-acid dehydratase: ilvD.
10. (S)-3-Methyl-2-oxopentanoic acid => L-Isoleucine. L-Isoleucine + 2-Oxoglutarate <=> (S)-3-Methyl-2-oxopentanoic acid + L-Glutamate (R02199, EC 2.6.1.42). Catalysed by branched-chain amino acid aminotransferase: KDN43_04010.

## Leucine biosynthesis, 2-oxoisovalerate => 2-oxoisocaproate (module M00432, complete in this genome)
1. 3-Methyl-2-oxobutanoic acid + Acetyl-CoA => alpha-Isopropylmalate. alpha-Isopropylmalate + CoA <=> Acetyl-CoA + 3-Methyl-2-oxobutanoic acid + H2O (R01213, EC 2.3.3.13). Catalysed by 2-isopropylmalate synthase: KDN43_14720.
2. alpha-Isopropylmalate <=> (2R,3S)-3-Isopropylmalate. alpha-Isopropylmalate <=> 2-Isopropylmaleate + H2O (R03968, EC 4.2.1.33). Catalysed by 3-isopropylmalate/(R)-2-methylmalate dehydratase large subunit: leuC (KDN43_14715); 3-isopropylmalate/(R)-2-methylmalate dehydratase small subunit: leuD (KDN43_14710). Then: (2R,3S)-3-Isopropylmalate <=> 2-Isopropylmaleate + H2O (R04001, EC 4.2.1.33). Catalysed by 3-isopropylmalate/(R)-2-methylmalate dehydratase large subunit: leuC; 3-isopropylmalate/(R)-2-methylmalate dehydratase small subunit: leuD.
3. (2R,3S)-3-Isopropylmalate => 4-Methyl-2-oxopentanoate. (2R,3S)-3-Isopropylmalate + NAD+ <=> (2S)-2-Isopropyl-3-oxosuccinate + NADH + H+ (R04426, EC 1.1.1.85). Catalysed by 3-isopropylmalate dehydrogenase: leuB (KDN43_14700). Then: 4-Methyl-2-oxopentanoate + CO2 <=> (2S)-2-Isopropyl-3-oxosuccinate (R01652). Non-enzymatic.

## Isoleucine biosynthesis, pyruvate => 2-oxobutanoate (module M00535, complete in this genome)
1. Pyruvate => (R)-2-Methylmalate. Reaction R07399.
2. (R)-2-Methylmalate => 2-Methylmaleate. (R)-2-Methylmalate <=> 2-Methylmaleate + H2O (R03896, EC 4.2.1.35). Catalysed by 3-isopropylmalate/(R)-2-methylmalate dehydratase large subunit: leuC; 3-isopropylmalate/(R)-2-methylmalate dehydratase small subunit: leuD.
3. 2-Methylmaleate => D-erythro-3-Methylmalate. 2-Methylmaleate + H2O <=> D-erythro-3-Methylmalate (R03898, EC 4.2.1.35). Catalysed by 3-isopropylmalate/(R)-2-methylmalate dehydratase large subunit: leuC; 3-isopropylmalate/(R)-2-methylmalate dehydratase small subunit: leuD.
4. D-erythro-3-Methylmalate => 2-Oxobutanoate. 2-Oxobutanoate + CO2 + NADH + H+ <=> D-erythro-3-Methylmalate + NAD+ (R00994, EC 1.1.1.85). Catalysed by 3-isopropylmalate dehydrogenase: leuB.

## Further reactions
  L-Leucine <=> 4-Methyl-2-oxopentanoate. L-Leucine + 2-Oxoglutarate <=> 4-Methyl-2-oxopentanoate + L-Glutamate (R01090, EC 2.6.1.42). Catalysed by branched-chain amino acid aminotransferase: KDN43_04010.

## Modules complete in this genome
  Valine/isoleucine biosynthesis, pyruvate => valine / 2-oxobutanoate => isoleucine (M00019)
  Isoleucine biosynthesis, pyruvate => 2-oxobutanoate (M00535)
  Leucine biosynthesis, 2-oxoisovalerate => 2-oxoisocaproate (M00432)
